Campylobacter jejuni CJ677CC539

Carbohydrate-active enzymes of this genome, by CAZy family (locus or protein name [GenBank protein]).
Taxonomy ID: 197
Lineage: cellular organisms; Bacteria; Pseudomonadati; Campylobacterota; Epsilonproteobacteria; Campylobacterales; Campylobacteraceae; Campylobacter
Glycoside Hydrolases (GH) in 3 proteins; GlycosylTransferases (GT) in 24 proteins; Carbohydrate Esterases (CE) in 1 proteins; Carbohydrate-Binding Modules (CBM) in 2 proteins

GH23
  RC45_03295 [ALW34182.1]
GH23+CBM50
  RC45_04610 [ALW33448.1]
GHnc
  RC45_07355 [ALW33949.1]
GT2
  RC45_06925 [ALW33873.1]
  RC45_05495 [ALW33610.1]
  RC45_05460 [ALW33603.1]
  RC45_05565 [ALW33623.1]
  RC45_05530 [ALW33616.1]
GT2+CBM47
  RC45_06910 [ALW33872.1]
GT4
  RC45_05465 [ALW33604.1]
  RC45_05455 [ALW33602.1]
  RC45_05445 [ALW33600.1]
GT9
  RC45_05485 [ALW33608.1]
  RC45_05570 [ALW33624.1]
GT19
  RC45_01550 [ALW32898.1]
GT25
  RC45_05550 [ALW33620.1]
GT28
  RC45_05030 [ALW33522.1]
GT30
  RC45_02695 [ALW33105.1]
GT51
  RC45_03990 [ALW33329.1]
GT66
  RC45_05450 [ALW33601.1]
GT82
  RC45_05545 [ALW33619.1]
GT107+GT107
  RC45_06750 [ALW33847.1]
GT119
  RC45_06235 [ALW33752.1]
  RC45_05025 [ALW33521.1]
GTnc
  RC45_05555 [ALW33621.1]
  RC45_06930 [ALW33874.1]
  RC45_06335 [ALW33770.1]
CE11
  RC45_00480 [ALW32709.1]